Gut microbiome atlas model msp_0987: Lysine biosynthesis
Organism: unclassified Bacteroidales (metagenomic species pangenome msp_0987)
13 reactions.
The model file names no subsystems; reactions are grouped by the subsystem or pathway that their identifiers have in BiGG, VMH, KEGG or MetaCyc, so a group may be only a fragment of its pathway.

1. N6-Acetyl-LL-2,6-diaminoheptanedioate amidohydrolase (rxn01972), EC 3.5.1.47
   H2O + N-acetyl-LL-2,6-diaminopimelate -> Acetate + LL-2,6-Diaminopimelate  (cytosol)

2. N-Succinyl-LL-2,6-diaminoheptanedioate amidohydrolase (rxn01973), EC 3.5.1.18
   H2O + N-Succinyl-L-2,6-diaminopimelate <-> Succinate + LL-2,6-Diaminopimelate  (cytosol)

3. LL-2,6-Diaminoheptanedioate 2-epimerase (rxn01974), EC 5.1.1.7
   LL-2,6-Diaminopimelate <-> meso-2,6-Diaminopimelate  (cytosol)

4. meso-2,6-Diaminoheptanedioate carboxy-lyase (rxn00313), EC 4.1.1.20
   H+ + meso-2,6-Diaminopimelate -> CO2 + L-Lysine  (cytosol)

5. UDP-N-acetylmuramoyl-L-alanyl-D-glutamate:meso-2,6- (rxn02011), EC 6.3.2.13
   ATP + meso-2,6-Diaminopimelate + UDP-N-acetylmuramoyl-L-alanyl-D-glutamate -> ADP + Phosphate + H+ + UDP-N-acetylmuramoyl-L-alanyl-D-gamma-glutamyl-meso-2-6-diaminopimelate  (cytosol)

6. UDP-N-acetylmuramoyl-L-alanyl-D-glutamyl-meso-2,6- (rxn03164), EC 6.3.2.10, 6.3.2.15
   ATP + Ala-Ala + UDP-N-acetylmuramoyl-L-alanyl-D-gamma-glutamyl-meso-2-6-diaminopimelate -> ADP + Phosphate + H+ + UDP-N-acetylmuramoyl-L-alanyl-D-glutamyl-6-carboxy-L-lysyl-D-alanyl- D-alanine  (cytosol)

7. LL-2,6-diaminoheptanedioate:2-oxoglutarate aminotransferase (rxn07441), EC 2.6.1.83
   2-Oxoglutarate + LL-2,6-Diaminopimelate -> H2O + L-Glutamate + H+ + tetrahydrodipicolinate  (cytosol)

8. Acetyl-L,L-diaminopimelate aminotransferase (rxn03086), EC 2.6.1.-
   2-Oxoglutarate + N-acetyl-LL-2,6-diaminopimelate <-> L-Glutamate + L-2-Acetamido-6-oxopimelate  (cytosol)

9. N-Succinyl-L-2,6-diaminoheptanedioate:2-ocoglytarate (rxn03087), EC 2.6.1.17
   2-Oxoglutarate + N-Succinyl-L-2,6-diaminopimelate <-> L-Glutamate + N-Succinyl-L-2-amino-6-oxopimelate  (cytosol)

10. Succinyl-CoA:2,3,4,5-tetrahydropyridine-2,6-dicarboxylate (rxn03031), EC 2.3.1.117
   CoA + N-Succinyl-L-2-amino-6-oxopimelate -> H2O + Succinyl-CoA + tetrahydrodipicolinate  (cytosol)

11. 2,3,4,5-Tetrahydrodipicolinate:NAD+ oxidoreductase (rxn02928), EC 1.3.1.26
   NAD + tetrahydrodipicolinate <-> NADH + H+ + Dihydrodipicolinate  (cytosol)

12. 2,3,4,5-Tetrahydrodipicolinate:NADP+ oxidoreductase (rxn02929), EC 1.3.1.26
   NADP + tetrahydrodipicolinate <-> NADPH + H+ + Dihydrodipicolinate  (cytosol)

13. Acetyl-CoA:L-2,3,4,5-tetrahydrodipicolinate N2-acetyltransferase (rxn03030), EC 2.3.1.89
   H2O + Acetyl-CoA + tetrahydrodipicolinate <-> CoA + L-2-Acetamido-6-oxopimelate  (cytosol)